# Protein biosynthesis > translation elongation > eEF2 mRNA-translocation factor activity > regulatory eEF2 diphthamide-modification > diphthamide biosynthesis chaperone (DPH3)

Organism: Brassica oleracea
Source: MapMan bin assignment (PLAZA 5.0)

Genes assigned to this bin (4):
- BolC3t16779H
- BolC3t17955H
- BolC3t19139H
- BolC5t34278H

Identifier: 17.5.2.2.3
Parent bin: Protein biosynthesis > translation elongation > eEF2 mRNA-translocation factor activity > regulatory eEF2 diphthamide-modification
